Pathway: Carbon fixation pathways in prokaryotes - Herbaspirillum huttiense
KEGG pathway hhf00720
Organism: Herbaspirillum huttiense (Prokaryotes > Bacteria > Betaproteobacteria > Herbaspirillum)
Derived from the reference map by orthology, which does not show that the pathway is active here.
Only part of this genome's gene assignments is listed here.
Class: Metabolism > Energy metabolism

Phosphate acetyltransferase-acetate kinase pathway, acetyl-CoA => acetate (module M00579, complete in this genome)
Step 1: Acetyl-CoA <=> Acetyl phosphate. Acetyl-CoA + Orthophosphate <=> CoA + Acetyl phosphate (R00230, EC 2.3.1.8). Catalysed by phosphate acetyltransferase: E2K99_01400.
Step 2: Acetyl phosphate <=> Acetate. ATP + Acetate <=> ADP + Acetyl phosphate (R00315, EC 2.7.2.1). Catalysed by acetate kinase: E2K99_01405.

Reductive citrate cycle (Arnon-Buchanan cycle) (module M00173, partly present)
Step 1: Acetyl-CoA => Pyruvate. Reaction R01196 or R10866.
Step 2: Pyruvate => Phosphoenolpyruvate. ATP + Pyruvate + H2O <=> AMP + Phosphoenolpyruvate + Orthophosphate (R00199, EC 2.7.9.2). Catalysed by pyruvate, water dikinase: ppsA (E2K99_11465).
Step 3: Phosphoenolpyruvate => Oxaloacetate. Orthophosphate + Oxaloacetate <=> H2O + Phosphoenolpyruvate + CO2 (R00345, EC 4.1.1.31). Catalysed by phosphoenolpyruvate carboxylase: E2K99_14985.
Step 4: Oxaloacetate => (S)-Malate. (S)-Malate + NAD+ <=> Oxaloacetate + NADH + H+ (R00342, EC 1.1.1.37). Catalysed by malate dehydrogenase: E2K99_15310.
Step 5: (S)-Malate <=> Fumarate. (S)-Malate <=> Fumarate + H2O (R01082, EC 4.2.1.2). Catalysed by fumarate hydratase, class I: E2K99_07805; fumarate hydratase, class II: fumC (E2K99_07640).
Step 6: Fumarate <=> Succinate. Quinone + Succinate <=> Hydroquinone + Fumarate (R02164, EC 1.3.5.1). Catalysed by succinate dehydrogenase flavoprotein subunit: E2K99_15290; succinate dehydrogenase iron-sulfur subunit: E2K99_15285; succinate dehydrogenase cytochrome b subunit: sdhC (E2K99_15300); succinate dehydrogenase membrane anchor subunit: sdhD (E2K99_15295).
Step 7: Succinate => Succinyl-CoA. ATP + Succinate + CoA <=> ADP + Orthophosphate + Succinyl-CoA (R00405, EC 6.2.1.5). Catalysed by succinyl-CoA synthetase alpha subunit: sucD (E2K99_03630); succinyl-CoA synthetase beta subunit: sucC (E2K99_03625).
Step 8: Succinyl-CoA => 2-Oxoglutarate. Reaction R01197.
Step 9: 2-Oxoglutarate => Isocitrate. Isocitrate + NADP+ <=> 2-Oxoglutarate + CO2 + NADPH + H+ (R00267, EC 1.1.1.42). Catalysed by isocitrate dehydrogenase: E2K99_06995, E2K99_13350.
Step 10: Isocitrate => cis-Aconitate. Isocitrate <=> cis-Aconitate + H2O (R01900, EC 4.2.1.3). Catalysed by aconitate hydratase: acnA (E2K99_15325).
Step 11: cis-Aconitate => Citrate. Citrate <=> cis-Aconitate + H2O (R01325, EC 4.2.1.3). Catalysed by aconitate hydratase: acnA.
Step 12: Citrate => (3S)-Citryl-CoA. Reaction R01322.
Step 13: (3S)-Citryl-CoA => Oxaloacetate + Acetyl-CoA. Reaction R00354.

Further reactions
  Acetyl-CoA => Malonyl-CoA. ATP + Acetyl-CoA + HCO3- <=> ADP + Orthophosphate + Malonyl-CoA (R00742, EC 6.4.1.2). Catalysed by acetyl-CoA carboxylase, biotin carboxylase subunit: accC (E2K99_02230), E2K99_21300; acetyl-CoA carboxylase carboxyl transferase subunit alpha: E2K99_09520; acetyl-CoA carboxylase carboxyl transferase subunit beta: E2K99_16940; acetyl-CoA carboxylase biotin carboxyl carrier protein: E2K99_02235, E2K99_21295.
  3-Methylfumaryl-CoA => (3S)-Citramalyl-CoA. 3-Methylfumaryl-CoA + H2O <=> (3S)-Citramalyl-CoA (R09282, EC 4.2.1.153). Catalysed by 3-methylfumaryl-CoA hydratase: E2K99_14680.
  Acetoacetyl-CoA => Acetyl-CoA. 2 Acetyl-CoA <=> CoA + Acetoacetyl-CoA (R00238, EC 2.3.1.16, 2.3.1.9). Catalysed by acetyl-CoA C-acetyltransferase: E2K99_01305, E2K99_05520, E2K99_19520, E2K99_20870, E2K99_23165.
  10-Formyltetrahydrofolate => 5,10-Methenyltetrahydrofolate. 5,10-Methenyltetrahydrofolate + H2O <=> 10-Formyltetrahydrofolate + H+ (R01655, EC 3.5.4.9). Catalysed by methylenetetrahydrofolate dehydrogenase (NADP+) / methenyltetrahydrofolate cyclohydrolase: folD (E2K99_07345).
  5,10-Methenyltetrahydrofolate => 5,10-Methylenetetrahydrofolate. 5,10-Methylenetetrahydrofolate + NADP+ <=> 5,10-Methenyltetrahydrofolate + NADPH (R01220, EC 1.5.1.5). Catalysed by methylenetetrahydrofolate dehydrogenase (NADP+) / methenyltetrahydrofolate cyclohydrolase: folD.
  5,10-Methylenetetrahydrofolate => 5-Methyltetrahydrofolate. 5-Methyltetrahydrofolate + NAD+ <=> 5,10-Methylenetetrahydrofolate + NADH + H+ (R07168, EC 1.5.1.54). Catalysed by methylenetetrahydrofolate reductase (NADH): metF (E2K99_22120).
  Acetate => Acetyl-CoA. ATP + Acetate + CoA <=> AMP + Diphosphate + Acetyl-CoA (R00235, EC 6.2.1.1). Catalysed by acetyl-CoA synthetase: E2K99_00075, acs (E2K99_07815).

Modules complete in this genome
  Phosphate acetyltransferase-acetate kinase pathway, acetyl-CoA => acetate (M00579)
